D-myo-inositol (1,3,4)-trisphosphate biosynthesis in Scytosiphon promiscuus
Subsystem of 16bestgem Scytosiphon promiscuus MALE, a genome-scale metabolic model of Scytosiphon promiscuus. It holds 3 reactions and 12 genes.

1. inositol-1,4,5-trisphosphate 3-kinase
   D-myo-inositol (1,4,5)-trisphosphate + ATP -> H+ + D-myo-inositol (1,3,4,5)-tetrakisphosphate + ADP  (cytosol)
   Genes: S_promiscuus_M_contig23_6704_1

2. D-myo-Inositol 1,3,4,5-tetrakisphosphate 3-phosphohydrolase
   D-myo-inositol (1,3,4,5)-tetrakisphosphate + H2O -> D-myo-inositol (1,4,5)-trisphosphate + phosphate  (cytosol)
   Genes: (S_promiscuus_M_contig43_13438_1) or (S_promiscuus_M_contig33_10470_1) or (S_promiscuus_M_contig18_4072_1)

3. inositol-1,3,4,5-tetrakisphosphate 5-phosphatase
   D-myo-inositol (1,3,4,5)-tetrakisphosphate + H2O -> D-myo-inositol (1,3,4)-trisphosphate + phosphate  (cytosol)
   Genes: (S_promiscuus_M_contig13_2258_1) or (S_promiscuus_M_contig20_5903_1) or (S_promiscuus_M_contig14_3095_1 and S_promiscuus_M_contig10_1294_1) or (S_promiscuus_M_contig23_6633_1) or (S_promiscuus_M_contig29_8481_1 and S_promiscuus_M_contig13_2258_1) or (S_promiscuus_M_contig25_7225_1) or (S_promiscuus_M_contig29_8481_1) or (S_promiscuus_M_contig15_3164_1)